GDP-L-fucose biosynthesis via de novo pathway in Coniophora puteana RWD-64-598 SS2

Class: Nucleotide-sugar biosynthesis. Proteins placed by automatic annotation (unreviewed entries).

Other members. Genes: CONPUDRAFT_106529 (A0A5M3MKS9)
